EMBL GEMs Salinivirga cyanobacteriivorans L21 Spi D4: Methylglyoxal Metabolism
Organism: Salinivirga cyanobacteriivorans L21 Spi D4
5 reactions and 5 genes.
The model file names no subsystems; reactions are grouped by the subsystem or pathway that their identifiers have in BiGG, VMH, KEGG or MetaCyc, so a group may be only a fragment of its pathway.

1. Hydroxyacylglutathione hydrolase (GLYOX), EC 3.1.2.6
   H2O + (R)-S-Lactoylglutathione → Reduced glutathione + H+ + D-Lactate  (cytosol)
   Genes: WP_057954429.1

2. Lacaldehyde reductase (R-propane-1,2-diol forming) (LCARR), EC 1.1.1.77
   H+ + D-Lactaldehyde + Nicotinamide adenine dinucleotide - reduced ⇌ (R)-Propane-1,2-diol + Nicotinamide adenine dinucleotide  (cytosol)

3. Methylglyoxal synthase (MGSA), EC 4.2.3.3
   Dihydroxyacetone phosphate → Methylglyoxal + Phosphate  (cytosol)
   Genes: WP_057954315.1 (can also be spontaneous)

4. Aldose reductase (methylglyoxal) (ALR2), EC 1.1.1.-
   H+ + Methylglyoxal + Nicotinamide adenine dinucleotide phosphate - reduced → Acetol + Nicotinamide adenine dinucleotide phosphate  (cytosol)
   Genes: WP_057952684.1 or WP_095532287.1

5. L-Lactaldehyde:NADP+ 1-oxidoreductase (LALDO3), EC 1.2.1.49
   H+ + Methylglyoxal + Nicotinamide adenine dinucleotide phosphate - reduced → L-Lactaldehyde + Nicotinamide adenine dinucleotide phosphate  (cytosol)
   Genes: WP_057954484.1

Genes: WP_057952684.1, WP_095532287.1, WP_057954429.1, WP_057954484.1, WP_057954315.1